Pathway: Arginine biosynthesis - Streptomyces nodosus
KEGG pathway snq00220
Organism: Streptomyces nodosus (Prokaryotes > Bacteria > Actinomycetota > Streptomyces)
Genes are placed on KEGG's reference pathway by orthology. The organism may not use every step.
Class: Metabolism > Amino acid metabolism

Ornithine-ammonia cycle (module M00978, complete in this genome):
Step 1: Ammonia => L-Glutamine. ATP + L-Glutamate + Ammonia <=> ADP + Orthophosphate + L-Glutamine (R00253, EC 6.3.1.2). Catalysed by glutamine synthetase: CP978_07600, glnA (CP978_10600), glnA (CP978_10720), CP978_30310, CP978_31740.
Step 2: L-Glutamine => Carbamoyl phosphate. 2 ATP + L-Glutamine + HCO3- + H2O <=> 2 ADP + Orthophosphate + L-Glutamate + Carbamoyl phosphate (R00575, EC 6.3.5.5). Catalysed by carbamoyl-phosphate synthase large subunit: CP978_06945; carbamoyl-phosphate synthase small subunit: CP978_06950.
Step 3: Carbamoyl phosphate => L-Citrulline. Carbamoyl phosphate + L-Ornithine <=> Orthophosphate + L-Citrulline (R01398, EC 2.1.3.3). Catalysed by ornithine carbamoyltransferase: argF (CP978_25885).
Step 4: L-Citrulline => N-(L-Arginino)succinate. ATP + L-Citrulline + L-Aspartate <=> AMP + Diphosphate + N-(L-Arginino)succinate (R01954, EC 6.3.4.5). Catalysed by argininosuccinate synthase: CP978_07385.
Step 5: N-(L-Arginino)succinate => L-Arginine. N-(L-Arginino)succinate <=> Fumarate + L-Arginine (R01086, EC 4.3.2.1). Catalysed by argininosuccinate lyase: argH (CP978_07380).
Step 6: L-Arginine => CO2 + Ammonia. L-Arginine + 2 H2O <=> L-Ornithine + CO2 + 2 Ammonia (R13308, EC 3.5.3.27). Catalysed by arginine dihydrolase: CP978_05795.

Ornithine biosynthesis, glutamate => ornithine (module M00028, complete in this genome):
Step 1: L-Glutamate => N-Acetyl-L-glutamate. Acetyl-CoA + L-Glutamate <=> CoA + N-Acetyl-L-glutamate (R00259, EC 2.3.1.1). Catalysed by amino-acid N-acetyltransferase: CP978_19020; glutamate N-acetyltransferase / amino-acid N-acetyltransferase: argJ (CP978_07450); N-acetylglutamate synthase: CP978_22010.
Step 2: N-Acetyl-L-glutamate => N-Acetyl-L-glutamate 5-phosphate. ATP + N-Acetyl-L-glutamate <=> ADP + N-Acetyl-L-glutamate 5-phosphate (R02649, EC 2.7.2.8). Catalysed by acetylglutamate kinase: argB (CP978_07445), argB (CP978_34195).
Step 3: N-Acetyl-L-glutamate 5-phosphate => N-Acetyl-L-glutamate 5-semialdehyde. N-Acetyl-L-glutamate 5-semialdehyde + Orthophosphate + NADP+ <=> N-Acetyl-L-glutamate 5-phosphate + NADPH + H+ (R03443, EC 1.2.1.38). Catalysed by N-acetyl-gamma-glutamyl-phosphate reductase: CP978_07455.
Step 4: N-Acetyl-L-glutamate 5-semialdehyde => N-Acetylornithine. N-Acetylornithine + 2-Oxoglutarate <=> N-Acetyl-L-glutamate 5-semialdehyde + L-Glutamate (R02283, EC 2.6.1.11). Catalysed by acetylornithine/N-succinyldiaminopimelate aminotransferase: CP978_07440.
Step 5: N-Acetylornithine <=> L-Ornithine. N-Acetylornithine + L-Glutamate <=> L-Ornithine + N-Acetyl-L-glutamate (R02282, EC 2.3.1.35). Catalysed by glutamate N-acetyltransferase / amino-acid N-acetyltransferase: argJ.

Further reactions:
  L-Glutamate <=> Ammonia. L-Glutamate + NAD+ + H2O <=> 2-Oxoglutarate + Ammonia + NADH + H+ (R00243, EC 1.4.1.2). Catalysed by glutamate dehydrogenase: CP978_13725.
  L-Glutamate <=> Ammonia. L-Glutamate + NADP+ + H2O <=> 2-Oxoglutarate + Ammonia + NADPH + H+ (R00248, EC 1.4.1.4). Catalysed by glutamate dehydrogenase (NADP+): CP978_20025.
  L-Arginine <=> L-Citrulline. L-Arginine + H2O <=> L-Citrulline + Ammonia (R00552, EC 3.5.3.6). Catalysed by arginine deiminase: CP978_25880.
  L-Glutamine => Ammonia. L-Glutamine + H2O <=> L-Glutamate + Ammonia (R00256, EC 3.5.1.2, 6.3.5.5). Catalysed by glutaminase: CP978_31845; carbamoyl-phosphate synthase large subunit: CP978_06945; carbamoyl-phosphate synthase small subunit: CP978_06950; phosphoribosylformylglycinamidine synthase subunit PurQ / glutaminase: purQ (CP978_16670).
  Urea => Ammonia + HCO3-. Urea + 2 H2O <=> HCO3- + 2 Ammonia (R13420, EC 3.5.1.5). Catalysed by urease subunit alpha: CP978_23755, ureC (CP978_30825); urease subunit beta: CP978_30820; urease subunit gamma: CP978_30815; urease subunit gamma/beta: CP978_23750.
  2-Oxoglutarate => L-Glutamate. L-Alanine + 2-Oxoglutarate <=> Pyruvate + L-Glutamate (R00258, EC 2.6.1.2). Catalysed by alanine-synthesizing transaminase: CP978_21445, CP978_26745.
  2-Oxoglutarate => L-Glutamate. L-Aspartate + 2-Oxoglutarate <=> Oxaloacetate + L-Glutamate (R00355, EC 2.6.1.1). Catalysed by aspartate aminotransferase: CP978_19870.

Compounds on the reference map, across all species:
CO2; Ammonia; L-Glutamate; 2-Oxoglutarate; L-Aspartate; L-Arginine; L-Glutamine; L-Ornithine; Urea; Fumarate; Carbamoyl phosphate; L-Citrulline; N-Acetylornithine; N-Acetyl-L-glutamate; Urea-1-carboxylate; N-Acetyl-L-glutamate 5-semialdehyde; N-(L-Arginino)succinate; N-Acetyl-L-glutamate 5-phosphate; N-Acetyl-L-citrulline; LysW-L-glutamate; LysW-L-glutamyl 5-phosphate; LysW-L-glutamate 5-semialdehyde; LysW-L-ornithine

Modules complete in this genome:
  Ornithine biosynthesis, glutamate => ornithine (M00028)
  Arginine biosynthesis, ornithine => arginine (M00844)
  Ornithine-ammonia cycle (M00978)

Related pathways:
  Citrate cycle (TCA cycle); Pyrimidine metabolism; Alanine, aspartate and glutamate metabolism; Arginine and proline metabolism; D-Amino acid metabolism; Nitrogen metabolism
